Pathway: Methane metabolism - Tetragenococcus halophilus NBRC 12172
KEGG pathway thl00680
Organism: Tetragenococcus halophilus NBRC 12172 (Prokaryotes > Bacteria > Bacilli > Tetragenococcus)
Genes are placed on KEGG's reference pathway by orthology. The organism may not use every step.
Class: Metabolism > Energy metabolism

Methane is metabolized principally by methanotrophs and methanogens in the global carbon cycle. Methanotrophs consume methane as the only source of carbon, while methanogens produce methane as a metabolic byproduct. Methylotrophs, which are microorganisms that can obtain energy for growth by oxidizing one-carbon compounds, such as methanol and methane, are situated between methanotrophs and methanogens. Methanogens can obtain energy for growth by converting a limited number of substrates to methane under anaerobic conditions. Three types of methanogenic pathways are known: CO2 to methane, methanol to methane, and acetate to methane. Methanogens use 2-mercaptoethanesulfonate (CoM; coenzyme M) as the terminal methyl carrier in methanogenesis and have four enzymes for CoM biosynthesis. Coenzyme B-Coenzyme M heterodisulfide reductase (Hdr), requiring for the final reaction steps of methanogenic pathway, is divided into two types: cytoplasmic HdrABC in most methanogens and membrane-bound HdrED in Methanosarcina species. In methanotrophs and methyltrophs methane is oxidized to form formaldehyde, which is at the diverging point for further oxidation to CO2 for energy source and assimilation for biosynthesis. There are three pathways that convert formaldehyde to C2 or C3 compounds: serine pathway, ribulose monophosphate pathway, and xylulose monophosphate pathway. The first two pathways are found in prokaryotes and the third is found in yeast. As a special case of methylotrophs, various amines can be used as carbon sources in trimethylamine metabolism.

Serine biosynthesis, glycerate-3P => serine (module M00020, partly present):
Step 1: 3-Phospho-D-glycerate => 3-Phosphonooxypyruvate. 3-Phospho-D-glycerate + NAD+ <=> 3-Phosphonooxypyruvate + NADH + H+ (R01513, EC 1.1.1.95). Catalysed by D-3-phosphoglycerate dehydrogenase / 2-oxoglutarate reductase: TEH_03050.
Step 2: 3-Phosphonooxypyruvate => O-Phospho-L-serine. O-Phospho-L-serine + 2-Oxoglutarate <=> 3-Phosphonooxypyruvate + L-Glutamate (R04173, EC 2.6.1.52). Catalysed by phosphoserine aminotransferase: serC (TEH_03040).
Step 3: O-Phospho-L-serine => L-Serine. Reaction R00582. No gene is listed for this step.

Formaldehyde assimilation, ribulose monophosphate pathway (module M00345, partly present):
Step 1: D-Ribulose 5-phosphate + Formaldehyde => D-arabino-Hex-3-ulose 6-phosphate. Reaction R05338. No gene is listed for this step.
Step 2: D-arabino-Hex-3-ulose 6-phosphate => D-Fructose 6-phosphate. Reaction R05339. No gene is listed for this step.
Step 3: D-Fructose 6-phosphate => D-Fructose 1,6-bisphosphate. ATP + D-Fructose 6-phosphate <=> ADP + D-Fructose 1,6-bisphosphate (R00756, EC 2.7.1.11). Catalysed by 6-phosphofructokinase 1: pfk (TEH_08970).
Step 4: D-Fructose 1,6-bisphosphate <=> D-Glyceraldehyde 3-phosphate. D-Fructose 1,6-bisphosphate <=> Glycerone phosphate + D-Glyceraldehyde 3-phosphate (R01068, EC 4.1.2.13). Catalysed by fructose-bisphosphate aldolase, class II: fba (TEH_09870), TEH_20860.

Further reactions:
- Glycine => L-Serine. 5,10-Methylenetetrahydrofolate + Glycine + H2O <=> Tetrahydrofolate + L-Serine (R00945, EC 2.1.2.1). Catalysed by glycine hydroxymethyltransferase: glyA (TEH_01660).
- Hydroxypyruvate => D-Glycerate. D-Glycerate + NAD+ <=> Hydroxypyruvate + NADH + H+ (R01388, EC 1.1.1.29). Catalysed by glycerate dehydrogenase: hprA (TEH_14140).
- 2-Phospho-D-glycerate <=> Phosphoenolpyruvate. 2-Phospho-D-glycerate <=> Phosphoenolpyruvate + H2O (R00658, EC 4.2.1.11). Catalysed by enolase 1/2/3: eno (TEH_17720).
- Acetate <=> Acetyl phosphate. ATP + Acetate <=> ADP + Acetyl phosphate (R00315, EC 2.7.2.1). Catalysed by acetate kinase: ackA (TEH_02440).
- Acetyl phosphate <=> Acetyl-CoA. Acetyl-CoA + Orthophosphate <=> CoA + Acetyl phosphate (R00230, EC 2.3.1.8). Catalysed by phosphate acetyltransferase: pta (TEH_11360).
- (2R)-3-Sulfolactate => 3-Sulfopyruvate. (2R)-3-Sulfolactate + NAD+ <=> 3-Sulfopyruvate + NADH + H+ (R07136, EC 1.1.1.337). Catalysed by L-2-hydroxycarboxylate dehydrogenase (NAD+): mdh (TEH_05010).
- D-Fructose 1,6-bisphosphate => D-Fructose 6-phosphate. D-Fructose 1,6-bisphosphate + H2O <=> D-Fructose 6-phosphate + Orthophosphate (R00762, EC 3.1.3.11). Catalysed by fructose-1,6-bisphosphatase III: fbp (TEH_00130).
- L-Serine => 5,10-Methylenetetrahydromethanopterin. L-Serine + 5,6,7,8-Tetrahydromethanopterin <=> 5,10-Methylenetetrahydromethanopterin + Glycine + H2O (R09099, EC 2.1.2.1). Catalysed by glycine hydroxymethyltransferase: glyA.
- 2-Phospho-D-glycerate <=> 3-Phospho-D-glycerate (R01518, EC 5.4.2.11). Catalysed by 2,3-bisphosphoglycerate-dependent phosphoglycerate mutase: gpm (TEH_22910).

Compounds on the reference map, across all species:
CO2; Pyruvate; Acetyl-CoA; Acetate; Oxaloacetate; Glycine; Glyoxylate; Formate; L-Serine; Formaldehyde; Phosphoenolpyruvate; L-Tyrosine; D-Fructose 6-phosphate; Tetrahydrofolate; Glycerone phosphate; D-Glyceraldehyde 3-phosphate; Methanol; 5,10-Methylenetetrahydrofolate; (S)-Malate; Hydroxypyruvate; Glycerone; 3-Phospho-D-glycerate; D-Ribulose 5-phosphate; Methylamine; Acetyl phosphate; D-Xylulose 5-phosphate; CO; D-Glycerate; 2-Oxoadipate; D-Fructose 1,6-bisphosphate; Tyramine; Dimethylamine; Trimethylamine; Sulfoacetaldehyde; 2-Phospho-D-glycerate; Methanofuran; Coenzyme F420; Formylmethanofuran; O-Phospho-L-serine; S-Formylglutathione; N-Methyl-L-glutamate; Reduced coenzyme F420; Trimethylamine N-oxide; 5,6,7,8-Tetrahydromethanopterin; 5-Formyl-5,6,7,8-tetrahydromethanopterin; Methane; 3-Phosphonooxypyruvate; Coenzyme M; 2-(Methylthio)ethanesulfonate; 5,10-Methenyltetrahydromethanopterin; L-Malyl-CoA; 5,10-Methylenetetrahydromethanopterin; 5-Methyl-5,6,7,8-tetrahydromethanopterin; Coenzyme B; 5-Amino-6-(1-D-ribitylamino)uracil; Coenzyme M 7-mercaptoheptanoylthreonine-phosphate heterodisulfide; 3-Sulfopyruvate; D-arabino-Hex-3-ulose 6-phosphate; (2R)-O-Phospho-3-sulfolactate; (2R)-3-Sulfolactate; S-(Hydroxymethyl)glutathione; (R)-(Homo)2-citrate; 2-Oxopimelate; 2-Oxosuberate; 7-Oxoheptanoic acid; 7-Mercaptoheptanoic acid; 7-Mercaptoheptanoylthreonine; (-)-threo-Iso(homo)2-citrate; (R)-(Homo)3-citrate; (-)-threo-Iso(homo)3-citrate; 5-Methyl-H4SPT; Tetrahydrosarcinapterin; Coenzyme F420-3; Coenzyme F420-1; Coenzyme F420-0; 7,8-Didemethyl-8-hydroxy-5-deazariboflavin; (2S)-Lactyl-2-diphospho-5'-guanosine; (2S)-2-Phospholactate; cis-(Homo)2-aconitate; cis-(Homo)3-aconitate; gamma-Glutamyltyramine; (5-Formylfuran-3-yl)methyl phosphate; [5-(Aminomethyl)furan-3-yl]methyl phosphate; [5-(Aminomethyl)furan-3-yl]methyl diphosphate; (4-{4-[2-(gamma-L-Glutamylamino)ethyl]phenoxymethyl}furan-2-yl)methanamine; 5-Amino-5-(4-hydroxybenzyl)-6-(D-ribitylimino)-5,6-dihydrouracil; Dehydro coenzyme F420-0; Enolpyruvoyl-2-diphospho-5'-guanosine

Related pathways:
- Glycolysis / Gluconeogenesis; Pentose phosphate pathway; Glycine, serine and threonine metabolism; Lysine biosynthesis; Glyoxylate and dicarboxylate metabolism; Other carbon fixation pathways; Riboflavin metabolism; Folate biosynthesis; Nitrogen metabolism; Sulfur metabolism
